Fructose and mannose metabolism in Cynoglossus semilaevis
Subsystem of 244447 (GEMsforTrophicLevels), a genome-scale metabolic model of Cynoglossus semilaevis. It holds 24 reactions and 51 genes.

reaction | equation | compartment | EC | gene rule | PMID
HMR_0454 | ATP + glyceraldehyde -> ADP + GAP + H+ | cytosol | 2.7.1.28 | - | 12125098
HMR_4315 | D-glucitol + NAD+ <-> fructose + H+ + NADH | cytosol | 1.1.1.14 | sord | -
HMR_4310 | ATP + fructose -> ADP + fructose-1-phosphate + H+ | cytosol | 2.7.1.3 | khk | 2996495, 7833921
HMR_4318 | ATP + fructose -> ADP + fructose-3-phosphate + H+ | cytosol | 2.7.1.- | fam20b or fn3krp or ENSCSEG00000016550 or nol9 or ENSCSEG00000018217 | -
HMR_4319 | ATP + fructose -> ADP + fructose-6-phosphate + H+ | cytosol | 2.7.1.1 | LOC103397466 or LOC103379131 or LOC103379132 or LOC103397269 or ENSCSEG00000016497 or LOC103383177 | 16906315, 7061426, 7150652, 8717435
HMR_4297 | ATP + fructose-6-phosphate -> ADP + fructose-2,6-bisphosphate + H+ | cytosol | 2.7.1.105 | LOC103384530 or LOC103385928 or pfkfb4a or pfkfb1 or LOC103385249 or pfkfb2b or LOC103383118 | 7506254, 7688733
HMR_4706 | fructose-2,6-bisphosphate + H2O -> fructose-6-phosphate + Pi | cytosol | 3.1.3.46, 3.1.3.11 | LOC103384530 or LOC103385928 or pfkfb4a or pfkfb1 or vox or LOC103393605 or LOC103385249 or pfkfb2b or LOC103383118 or bsx or LOC103382102 | 11245921, 12379646, 15170386, 15581487, 16316985, 2837207
HMR_4383 | fructose-6-phosphate <-> mannose-6-phosphate | cytosol | 5.3.1.8 | mpi | 10571009, 12231825, 15033941, 2085314, 7702210, 8381960
HMR_4385 | mannose-6-phosphate -> mannose-1-phosphate | cytosol | 5.4.2.8 | polr3h or pmm1 or pmm2 | 10593562, 12889654, 15361947
HMR_4320 | ATP + mannose-1-phosphate -> ADP + D-mannose-1,6-bisphosphate + H+ | cytosol | 2.7.1.- | fam20b or fn3krp or ENSCSEG00000016550 or nol9 or ENSCSEG00000018217 | 10085245
HMR_4386 | GDP + H+ + mannose-1-phosphate -> GDP-mannose + Pi | cytosol | 2.7.7.22, 2.7.7.13 | gmppaa or gmppb or rnf123 or amigo3 or ENSCSEG00000021034 | 13876695
HMR_4399 | GDP-mannose -> GDP-4-dehydro-6-deoxy-D-mannose + H2O | cytosol | 4.2.1.47 | gmds | 9893952
HMR_4400 | GDP-4-dehydro-6-deoxy-D-mannose + H+ + NADH -> GDP-L-fucose + NAD+ | cytosol | 1.1.1.271 | LOC103398346 or LOC103392940 | 10410995, 2428310, 9603974
HMR_4401 | GDP-L-fucose + PPi <-> GTP + H+ + L-fucose-1-phosphate | cytosol | 2.7.7.30 | tnni3k or fpgt | 5646162, 6251080
HMR_4402 | 6-deoxy-L-galactose + ATP <-> ADP + H+ + L-fucose-1-phosphate | cytosol | 2.7.1.52 | fcsk | 12056818, 12413479
HMR_8768 | GDP-4-dehydro-6-deoxy-D-mannose + H+ + NADPH -> GDP-L-fucose + NADP+ | cytosol | 1.1.1.271 | LOC103398346 or LOC103392940 | -
HMR_4387 | GTP + H+ + mannose-1-phosphate -> GDP-mannose + PPi | cytosol | 2.7.7.13 | gmppaa or gmppb or amigo3 or ENSCSEG00000021034 | 10025667, 8549746, 9451026
HMR_4316 | D-glucitol + NADP+ <-> glucose + H+ + NADPH | cytosol | 1.1.1.21 | LOC103379744 or LOC103382863 or LOC103382877 or LOC107988900 or akr1a1a or LOC103396032 or LOC103396033 or LOC103384179 | -
RE1342C: Aldehyde Reductase | D-glucitol + NAD+ <-> glucose + H+ + NADH | cytosol | 1.1.1.21 | - | 9537432
HMR_4317 | ATP + D-glucitol -> ADP + H+ + sorbitol-3-phosphate | cytosol | 2.7.1.- | fam20b or fn3krp or ENSCSEG00000016550 or nol9 or ENSCSEG00000018217 | 2211634
HMR_4356 | DHAP + glyceraldehyde -> fructose-1-phosphate | cytosol | 4.1.2.13 | aldocb or aldob or LOC103378293 or aldoab | 5114731, 5655259, 6054986
HMR_4403 | 6-deoxy-L-galactose -> L-fuculose | cytosol | 5.3.1.25 | - | 457669, 5050937
HMR_4490 | ATP + mannose -> ADP + H+ + mannose-6-phosphate | cytosol | 2.7.1.1 | LOC103397466 or LOC103379131 or LOC103379132 or LOC103397269 or ENSCSEG00000016497 or LOC103383177 | 16906315, 7061426, 7150652, 8717435
R00878: alpha-D-Glucose aldose-ketose-isomerase | alpha-D-Glucose <-> D-Fructose | cytosol | 5.3.1.5 | - | -